Organism: Rhizobacter gummiphilus. Proteins placed by automatic annotation (unreviewed entries).

Member: acyl phosphate:glycerol-3-phosphate acyltransferase (EC 2.3.1.275). Genes: plsY (A4W93_19590, A0A1W6LCE1)
  an acyl phosphate + sn-glycerol 3-phosphate = a 1-acyl-sn-glycero-3-phosphate + phosphate [RHEA:34075]
Member: phosphate acyltransferase (EC 2.3.1.274). Genes: plsX (A4W93_23400, A0A1W6LEF2)
  a fatty acyl-[ACP] + phosphate = an acyl phosphate + holo-[ACP] [RHEA:42292]

Pathway: phospholipid metabolism (lipid metabolism) in Rhizobacter gummiphilus.
